Organism: Glycomyces paridis. Proteins placed by automatic annotation (unreviewed entries).

Member. Genes: E9998_09315 (A0A4S8PET3)
  1,2-di-(9Z-octadecenoyl)-sn-glycero-3-cytidine-5'-diphosphate + 1D-myo-inositol 3-phosphate = 1,2-di-(9Z-octadecenoyl)-sn-glycero-3-phospho-(1D-myo-inositol-3-phosphate) + CMP + H(+) [RHEA:61216]
  a CDP-1,2-diacyl-sn-glycerol + 1D-myo-inositol 3-phosphate = a 1,2-diacyl-sn-glycero-3-phospho-(1D-myo-inositol-3-phosphate) + CMP + H(+) [RHEA:60504]

Pathway: phosphatidylinositol phosphate biosynthesis (phospholipid metabolism) in Glycomyces paridis.
